Organism: Paxillus rubicundulus Ve08.2h10. Proteins placed by automatic annotation (unreviewed entries).

Sub-pathway: CDP-diacylglycerol from sn-glycerol 3-phosphate
Step 3 of 3: phosphatidate cytidylyltransferase (EC 2.7.7.41). Genes: PAXRUDRAFT_822766 (A0A0D0DW52)
  a 1,2-diacyl-sn-glycero-3-phosphate + CTP + H(+) = a CDP-1,2-diacyl-sn-glycerol + diphosphate [RHEA:16229]

Not placed at a step:
Other members. Genes: PAXRUDRAFT_832355 (A0A0D0DD44)

Pathway: CDP-diacylglycerol biosynthesis (phospholipid metabolism) in Paxillus rubicundulus Ve08.2h10.
